Organism: Helianthus annuus
Source: MapMan bin assignment (PLAZA 5.0)

Genes assigned to this bin (4):
HanXRQChr10g0294051, HanXRQChr10g0294041, HanXRQChr15g0489761, HanXRQChr16g0531841

MapMan bin: Multi-process regulation > phosphatidylinositol and inositol phosphate system > degradation > SAC phosphoinositide phosphatase activities > SAC-group-II  phosphoinositide 3-/4-phosphatase
Identifier: 27.5.2.7.2
Parent bin: Multi-process regulation > phosphatidylinositol and inositol phosphate system > degradation > SAC phosphoinositide phosphatase activities
